L-methionine biosynthesis via salvage pathway in Oryza punctata

Class: Amino-acid biosynthesis. Proteins placed by automatic annotation (unreviewed entries).

Sub-pathway: L-methionine from S-methyl-5-thio-alpha-D-ribose 1-phosphate
Step 1 of 6: S-methyl-5-thioribose-1-phosphate isomerase (EC 5.3.1.23). Genes: OPUNC11G06800 (A0A0E0MDW0)
  5-(methylsulfanyl)-alpha-D-ribose 1-phosphate = 5-(methylsulfanyl)-D-ribulose 1-phosphate [RHEA:19989]
Step 3 of 6: acireductone synthase (EC 3.1.3.77); methylthioribulose 1-phosphate dehydratase (EC 4.2.1.109). Genes: OPUNC11G11480 (A0A0E0MFH1)
  5-methylsulfanyl-2,3-dioxopentyl phosphate + H2O = 1,2-dihydroxy-5-(methylsulfanyl)pent-1-en-3-one + phosphate [RHEA:21700]
  5-(methylsulfanyl)-D-ribulose 1-phosphate = 5-methylsulfanyl-2,3-dioxopentyl phosphate + H2O [RHEA:15549]
Step 5 of 6: acireductone dioxygenase (Ni(2+)-requiring) (EC 1.13.11.53); acireductone dioxygenase (Fe(2+)-requiring) (EC 1.13.11.54). Genes: OPUNC03G04300 (A0A0E0K932), OPUNC10G08870 (A0A0E0M7R9)
  1,2-dihydroxy-5-(methylsulfanyl)pent-1-en-3-one + O2 = 3-(methylsulfanyl)propanoate + CO + formate + 2 H(+) [RHEA:14161]
  1,2-dihydroxy-5-(methylsulfanyl)pent-1-en-3-one + O2 = 4-methylsulfanyl-2-oxobutanoate + formate + 2 H(+) [RHEA:24504]
Step 5 of 6: acireductone dioxygenase (Fe(2+)-requiring) (EC 1.13.11.54); acireductone dioxygenase (Ni(2+)-requiring) (EC 1.13.11.53). Genes: OPUNC04G06780 (A0A0E0KP77)
  1,2-dihydroxy-5-(methylsulfanyl)pent-1-en-3-one + O2 = 4-methylsulfanyl-2-oxobutanoate + formate + 2 H(+) [RHEA:24504]
  1,2-dihydroxy-5-(methylsulfanyl)pent-1-en-3-one + O2 = 3-(methylsulfanyl)propanoate + CO + formate + 2 H(+) [RHEA:14161]
